Pentose phosphate pathway in Flaviaesturariibacter aridisoli

Class: Carbohydrate degradation. Proteins placed by automatic annotation (unreviewed entries).

Sub-pathway: D-ribulose 5-phosphate from D-glucose 6-phosphate (oxidative stage)
Step 1 of 3: glucose-6-phosphate dehydrogenase (NADP(+)) (EC 1.1.1.49); glucose-6-phosphate dehydrogenase [NAD(P)(+)] (EC 1.1.1.363). Genes: zwf (E0486_03765, A0A4V2WN73)
  D-glucose 6-phosphate + NADP(+) = 6-phospho-D-glucono-1,5-lactone + NADPH + H(+) [RHEA:15841]
Step 3 of 3: phosphogluconate dehydrogenase (NADP(+)-dependent, decarboxylating) (EC 1.1.1.44). Genes: gndA (E0486_03760, A0A4R4E7Z6)
  6-phospho-D-gluconate + NADP(+) = D-ribulose 5-phosphate + CO2 + NADPH [RHEA:10116]
